# LOC103861339 targets (part 5 of 6)

Organism: Brassica rapa
Source: PlantRegMap

Genes with the motif in their promoter, continued:
LOC103859711, LOC103859714, LOC103859715, LOC103859719, LOC103859730, LOC103859732, LOC103859741, LOC103859743, LOC103859744, LOC103859748, LOC103859749, LOC103859753, LOC103859756, LOC103859759, LOC103859770, LOC103859774, LOC103859777, LOC103859789, LOC103859795, LOC103859796, LOC103859797, LOC103859804, LOC103859815, LOC103859816, LOC103859833,
LOC103859841, LOC103859845, LOC103859846, LOC103859847, LOC103859855, LOC103859856, LOC103859866, LOC103859874, LOC103859879, LOC103859891, LOC103859899, LOC103859900, LOC103859911, LOC103859920, LOC103859922, LOC103859935, LOC103859941, LOC103859942, LOC103859944, LOC103859948, LOC103859950, LOC103859951, LOC103859954, LOC103859956, LOC103859959,
LOC103859967, LOC103859983, LOC103859987, LOC103859990, LOC103859992, LOC103859993, LOC103860000, LOC103860010, LOC103860013, LOC103860014, LOC103860020, LOC103860024, LOC103860025, LOC103860027, LOC103860028, LOC103860029, LOC103860035, LOC103860036, LOC103860038, LOC103860041, LOC103860047, LOC103860049, LOC103860068, LOC103860082, LOC103860083,
LOC103860098, LOC103860100, LOC103860108, LOC103860110, LOC103860119, LOC103860137, LOC103860143, LOC103860155, LOC103860158, LOC103860161, LOC103860163, LOC103860164, LOC103860171, LOC103860178, LOC103860180, LOC103860186, LOC103860187, LOC103860192, LOC103860201, LOC103860204, LOC103860206, LOC103860208, LOC103860212, LOC103860214, LOC103860228,
LOC103860232, LOC103860242, LOC103860245, LOC103860260, LOC103860268, LOC103860271, LOC103860276, LOC103860284, LOC103860288, LOC103860304, LOC103860307, LOC103860313, LOC103860317, LOC103860319, LOC103860320, LOC103860321, LOC103860336, LOC103860337, LOC103860339, LOC103860340, LOC103860343, LOC103860348, LOC103860350, LOC103860365, LOC103860366,
LOC103860369, LOC103860370, LOC103860373, LOC103860374, LOC103860377, LOC103860382, LOC103860388, LOC103860395, LOC103860404, LOC103860407, LOC103860408, LOC103860413, LOC103860420, LOC103860423, LOC103860429, LOC103860440, LOC103860443, LOC103860444, LOC103860448, LOC103860455, LOC103860462, LOC103860474, LOC103860475, LOC103860476, LOC103860478,
LOC103860479, LOC103860480, LOC103860493, LOC103860497, LOC103860499, LOC103860507, LOC103860520, LOC103860525, LOC103860529, LOC103860540, LOC103860543, LOC103860547, LOC103860549, LOC103860550, LOC103860551, LOC103860559, LOC103860560, LOC103860562, LOC103860563, LOC103860564, LOC103860569, LOC103860570, LOC103860571, LOC103860574, LOC103860580,
LOC103860590, LOC103860591, LOC103860592, LOC103860605, LOC103860608, LOC103860626, LOC103860630, LOC103860632, LOC103860633, LOC103860636, LOC103860640, LOC103860641, LOC103860643, LOC103860648, LOC103860651, LOC103860656, LOC103860657, LOC103860659, LOC103860667, LOC103860672, LOC103860674, LOC103860678, LOC103860688, LOC103860689, LOC103860691,
LOC103860692, LOC103860697, LOC103860701, LOC103860702, LOC103860704, LOC103860706, LOC103860709, LOC103860712, LOC103860722, LOC103860723, LOC103860727, LOC103860730, LOC103860732, LOC103860734, LOC103860736, LOC103860743, LOC103860745, LOC103860751, LOC103860753, LOC103860758, LOC103860763, LOC103860770, LOC103860771, LOC103860773, LOC103860774,
LOC103860783, LOC103860786, LOC103860792, LOC103860799, LOC103860800, LOC103860807, LOC103860810, LOC103860812, LOC103860813, LOC103860825, LOC103860826, LOC103860831, LOC103860833, LOC103860834, LOC103860835, LOC103860842, LOC103860852, LOC103860867, LOC103860868, LOC103860869, LOC103860870, LOC103860875, LOC103860879, LOC103860885, LOC103860891,
LOC103860892, LOC103860902, LOC103860904, LOC103860907, LOC103860914, LOC103860920, LOC103860927, LOC103860931, LOC103860937, LOC103860939, LOC103860940, LOC103860941, LOC103860944, LOC103860945, LOC103860948, LOC103860950, LOC103860951, LOC103860953, LOC103860956, LOC103860958, LOC103860962, LOC103860964, LOC103860966, LOC103860967, LOC103860971,
LOC103860973, LOC103860980, LOC103860984, LOC103860985, LOC103860988, LOC103860991, LOC103860996, LOC103860997, LOC103861008, LOC103861013, LOC103861014, LOC103861015, LOC103861016, LOC103861020, LOC103861023, LOC103861027, LOC103861029, LOC103861032, LOC103861033, LOC103861035, LOC103861037, LOC103861038, LOC103861039, LOC103861041, LOC103861043,
LOC103861045, LOC103861050, LOC103861053, LOC103861061, LOC103861070, LOC103861074, LOC103861093, LOC103861094, LOC103861100, LOC103861106, LOC103861109, LOC103861113, LOC103861114, LOC103861120, LOC103861128, LOC103861142, LOC103861153, LOC103861173, LOC103861176, LOC103861194, LOC103861195, LOC103861197, LOC103861200, LOC103861202, LOC103861203,
LOC103861219, LOC103861221, LOC103861222, LOC103861223, LOC103861225, LOC103861228, LOC103861231, LOC103861234, LOC103861236, LOC103861241, LOC103861243, LOC103861252, LOC103861271, LOC103861274, LOC103861282, LOC103861296, LOC103861297, LOC103861299, LOC103861305, LOC103861307, LOC103861309, LOC103861312, LOC103861317, LOC103861318, LOC103861320,
LOC103861322, LOC103861331, LOC103861332, LOC103861338, LOC103861348, LOC103861350, LOC103861352, LOC103861354, LOC103861355, LOC103861360, LOC103861361, LOC103861366, LOC103861367, LOC103861370, LOC103861373, LOC103861379, LOC103861386, LOC103861388, LOC103861398, LOC103861399, LOC103861427, LOC103861430, LOC103861432, LOC103861434, LOC103861441,
LOC103861455, LOC103861461, LOC103861463, LOC103861465, LOC103861468, LOC103861473, LOC103861474, LOC103861478, LOC103861481, LOC103861486, LOC103861487, LOC103861490, LOC103861495, LOC103861497, LOC103861500, LOC103861503, LOC103861504, LOC103861513, LOC103861516, LOC103861521, LOC103861522, LOC103861524, LOC103861536, LOC103861538, LOC103861558,
LOC103861561, LOC103861573, LOC103861581, LOC103861583, LOC103861585, LOC103861594, LOC103861597, LOC103861600, LOC103861608, LOC103861611, LOC103861612, LOC103861615, LOC103861628, LOC103861631, LOC103861636, LOC103861645, LOC103861647, LOC103861648, LOC103861650, LOC103861651, LOC103861652, LOC103861655, LOC103861665, LOC103861668, LOC103861670,
LOC103861671, LOC103861674, LOC103861676, LOC103861679, LOC103861687, LOC103861688, LOC103861689, LOC103861693, LOC103861694, LOC103861695, LOC103861697, LOC103861701, LOC103861716, LOC103861724, LOC103861731, LOC103861737, LOC103861740, LOC103861743, LOC103861744, LOC103861745, LOC103861749, LOC103861751, LOC103861753, LOC103861754, LOC103861755,
LOC103861763, LOC103861779, LOC103861781, LOC103861785, LOC103861787, LOC103861794, LOC103861795, LOC103861799, LOC103861804, LOC103861814, LOC103861818, LOC103861820, LOC103861824, LOC103861832, LOC103861836, LOC103861838, LOC103861844, LOC103861850, LOC103861852, LOC103861854, LOC103861855, LOC103861868, LOC103861870, LOC103861881, LOC103861891,
LOC103861892, LOC103861909, LOC103861916, LOC103861918, LOC103861921, LOC103861925, LOC103861928, LOC103861941, LOC103861942, LOC103861948, LOC103861949, LOC103861950, LOC103861951, LOC103861958, LOC103861961, LOC103861963, LOC103861964, LOC103861968, LOC103861971, LOC103861972, LOC103861974, LOC103861977, LOC103861986, LOC103861995, LOC103861999,
LOC103862008, LOC103862009, LOC103862010, LOC103862011, LOC103862018, LOC103862019, LOC103862023, LOC103862024, LOC103862028, LOC103862035, LOC103862039, LOC103862045, LOC103862047, LOC103862050, LOC103862060, LOC103862061, LOC103862063, LOC103862064, LOC103862067, LOC103862068, LOC103862073, LOC103862080, LOC103862088, LOC103862094, LOC103862095,
LOC103862101, LOC103862108, LOC103862122, LOC103862125, LOC103862126, LOC103862128, LOC103862131, LOC103862133, LOC103862135, LOC103862143, LOC103862154, LOC103862158, LOC103862163, LOC103862168, LOC103862181, LOC103862183, LOC103862189, LOC103862190, LOC103862192, LOC103862194, LOC103862195, LOC103862199, LOC103862202, LOC103862203, LOC103862209,
LOC103862211, LOC103862212, LOC103862213, LOC103862215, LOC103862216, LOC103862224, LOC103862234, LOC103862237, LOC103862238, LOC103862250, LOC103862263, LOC103862265, LOC103862267, LOC103862273, LOC103862275, LOC103862276, LOC103862293, LOC103862294, LOC103862295, LOC103862298, LOC103862301, LOC103862302, LOC103862303, LOC103862305, LOC103862307,
LOC103862308, LOC103862318, LOC103862322, LOC103862329, LOC103862332, LOC103862336, LOC103862338, LOC103862339, LOC103862342, LOC103862343, LOC103862344, LOC103862345, LOC103862346, LOC103862355, LOC103862357, LOC103862364, LOC103862368, LOC103862370, LOC103862371, LOC103862379, LOC103862381, LOC103862384, LOC103862390, LOC103862391, LOC103862393,
LOC103862396, LOC103862400, LOC103862401, LOC103862403, LOC103862414, LOC103862416, LOC103862422, LOC103862425, LOC103862438, LOC103862444, LOC103862446, LOC103862449, LOC103862453, LOC103862454, LOC103862455, LOC103862456, LOC103862458, LOC103862463, LOC103862467, LOC103862477, LOC103862482, LOC103862486, LOC103862489, LOC103862491, LOC103862492,
LOC103862496, LOC103862507, LOC103862519, LOC103862524, LOC103862541, LOC103862547, LOC103862549, LOC103862550, LOC103862552, LOC103862553, LOC103862554, LOC103862555, LOC103862557, LOC103862564, LOC103862565, LOC103862570, LOC103862572, LOC103862579, LOC103862591, LOC103862596, LOC103862604, LOC103862605, LOC103862607, LOC103862610, LOC103862615,
LOC103862622, LOC103862625, LOC103862639, LOC103862640, LOC103862641, LOC103862643, LOC103862644, LOC103862646, LOC103862648, LOC103862654, LOC103862657, LOC103862658, LOC103862674, LOC103862677, LOC103862696, LOC103862701, LOC103862706, LOC103862707, LOC103862708, LOC103862712, LOC103862714, LOC103862716, LOC103862718, LOC103862721, LOC103862722,
LOC103862723, LOC103862726, LOC103862727, LOC103862728, LOC103862730, LOC103862734, LOC103862748, LOC103862749, LOC103862750, LOC103862759, LOC103862765, LOC103862771, LOC103862777, LOC103862785, LOC103862788, LOC103862789, LOC103862792, LOC103862794, LOC103862798, LOC103862799, LOC103862802, LOC103862807, LOC103862808, LOC103862810, LOC103862814,
LOC103862815, LOC103862820, LOC103862821, LOC103862824, LOC103862830, LOC103862832, LOC103862838, LOC103862847, LOC103862848, LOC103862854, LOC103862857, LOC103862861, LOC103862867, LOC103862870, LOC103862872, LOC103862873, LOC103862887, LOC103862888, LOC103862890, LOC103862897, LOC103862898, LOC103862900, LOC103862901, LOC103862904, LOC103862905,
LOC103862917, LOC103862918, LOC103862923, LOC103862924, LOC103862925, LOC103862927, LOC103862941, LOC103862959, LOC103862963, LOC103862965, LOC103862966, LOC103862967, LOC103862969, LOC103862981, LOC103862984, LOC103862992, LOC103862996, LOC103863005, LOC103863008, LOC103863011, LOC103863012, LOC103863014, LOC103863016, LOC103863021, LOC103863023,
LOC103863024, LOC103863029, LOC103863033, LOC103863046, LOC103863048, LOC103863059, LOC103863060, LOC103863063, LOC103863064, LOC103863079, LOC103863081, LOC103863082, LOC103863083, LOC103863085, LOC103863092, LOC103863097, LOC103863112, LOC103863113, LOC103863122, LOC103863123, LOC103863124, LOC103863125, LOC103863131, LOC103863137, LOC103863154,
LOC103863157, LOC103863158, LOC103863160, LOC103863169, LOC103863176, LOC103863180, LOC103863196, LOC103863204, LOC103863207, LOC103863211, LOC103863212, LOC103863214, LOC103863219, LOC103863221, LOC103863222, LOC103863223, LOC103863228, LOC103863238, LOC103863245, LOC103863255, LOC103863269, LOC103863273, LOC103863274, LOC103863275, LOC103863279,
LOC103863287, LOC103863290, LOC103863292, LOC103863295, LOC103863305, LOC103863313, LOC103863324, LOC103863338, LOC103863342, LOC103863347, LOC103863348, LOC103863358, LOC103863359, LOC103863361, LOC103863366, LOC103863367, LOC103863388, LOC103863389, LOC103863395, LOC103863396, LOC103863398, LOC103863405, LOC103863406, LOC103863431, LOC103863435,
LOC103863439, LOC103863442, LOC103863452, LOC103863454, LOC103863456, LOC103863462, LOC103863470, LOC103863477, LOC103863480, LOC103863481, LOC103863483, LOC103863485, LOC103863495, LOC103863496, LOC103863500, LOC103863506, LOC103863507, LOC103863508, LOC103863514, LOC103863517, LOC103863524, LOC103863526, LOC103863530, LOC103863533, LOC103863541,
LOC103863543, LOC103863550, LOC103863551, LOC103863554, LOC103863576, LOC103863580, LOC103863581, LOC103863588, LOC103863590, LOC103863601, LOC103863603, LOC103863605, LOC103863607, LOC103863608, LOC103863610, LOC103863611, LOC103863613, LOC103863615, LOC103863621, LOC103863633, LOC103863640, LOC103863641, LOC103863645, LOC103863661, LOC103863664,
LOC103863665, LOC103863670, LOC103863673, LOC103863686, LOC103863693, LOC103863696, LOC103863705, LOC103863707, LOC103863716, LOC103863719, LOC103863726, LOC103863728, LOC103863729, LOC103863738, LOC103863739, LOC103863740, LOC103863741, LOC103863745, LOC103863748, LOC103863750, LOC103863763, LOC103863765, LOC103863775, LOC103863778, LOC103863784,
LOC103863790, LOC103863793, LOC103863808, LOC103863810, LOC103863815, LOC103863816, LOC103863817, LOC103863819, LOC103863839, LOC103863843, LOC103863845, LOC103863846, LOC103863873, LOC103863890, LOC103863891, LOC103863894, LOC103863896, LOC103863903, LOC103863904, LOC103863905, LOC103863910, LOC103863921, LOC103863924, LOC103863925, LOC103863932,
LOC103863945, LOC103863960, LOC103863963, LOC103863964, LOC103863968, LOC103863969, LOC103863974, LOC103863975, LOC103863976, LOC103863984, LOC103863988, LOC103863994, LOC103863999, LOC103864003, LOC103864006, LOC103864011, LOC103864012, LOC103864014, LOC103864015, LOC103864020, LOC103864025, LOC103864034, LOC103864037, LOC103864038, LOC103864042,
LOC103864050, LOC103864055, LOC103864069, LOC103864072, LOC103864073, LOC103864075, LOC103864081, LOC103864091, LOC103864097, LOC103864099, LOC103864107, LOC103864108, LOC103864109, LOC103864112, LOC103864122, LOC103864126, LOC103864133, LOC103864138, LOC103864143, LOC103864151, LOC103864158, LOC103864164, LOC103864167, LOC103864168, LOC103864170,
LOC103864176, LOC103864177, LOC103864187, LOC103864201, LOC103864204, LOC103864213, LOC103864215, LOC103864225, LOC103864231, LOC103864233, LOC103864238, LOC103864240, LOC103864250, LOC103864251, LOC103864260, LOC103864263, LOC103864265, LOC103864272, LOC103864276, LOC103864286, LOC103864290, LOC103864294, LOC103864299, LOC103864301, LOC103864304,
LOC103864306, LOC103864310, LOC103864315, LOC103864316, LOC103864317, LOC103864319, LOC103864339, LOC103864349, LOC103864351, LOC103864356, LOC103864359, LOC103864360, LOC103864361, LOC103864364, LOC103864368, LOC103864369, LOC103864371, LOC103864374, LOC103864375, LOC103864380, LOC103864381, LOC103864382, LOC103864388, LOC103864392, LOC103864396,
LOC103864409, LOC103864444, LOC103864445, LOC103864447, LOC103864461, LOC103864464, LOC103864465, LOC103864470, LOC103864471, LOC103864472, LOC103864473, LOC103864478, LOC103864483, LOC103864486, LOC103864488, LOC103864492, LOC103864497, LOC103864501, LOC103864511, LOC103864535, LOC103864553, LOC103864558, LOC103864559, LOC103864561, LOC103864562,
LOC103864587, LOC103864591, LOC103864592, LOC103864593, LOC103864596, LOC103864598, LOC103864611, LOC103864612, LOC103864613, LOC103864617, LOC103864620, LOC103864624, LOC103864625, LOC103864633, LOC103864657, LOC103864659, LOC103864661, LOC103864664, LOC103864666, LOC103864667, LOC103864669, LOC103864670, LOC103864672, LOC103864684, LOC103864686,
LOC103864694, LOC103864698, LOC103864705, LOC103864710, LOC103864711, LOC103864720, LOC103864721, LOC103864724, LOC103864734, LOC103864736, LOC103864743, LOC103864747, LOC103864748, LOC103864755, LOC103864759, LOC103864763, LOC103864768, LOC103864769, LOC103864770, LOC103864773, LOC103864776, LOC103864795, LOC103864800, LOC103864805, LOC103864808,
LOC103864809, LOC103864812, LOC103864816, LOC103864818, LOC103864829, LOC103864838, LOC103864842, LOC103864846, LOC103864850, LOC103864855, LOC103864870, LOC103864873, LOC103864879, LOC103864882, LOC103864884, LOC103864888, LOC103864889, LOC103864890, LOC103864891, LOC103864893, LOC103864898, LOC103864902, LOC103864904, LOC103864906, LOC103864913,
LOC103864915, LOC103864921, LOC103864923, LOC103864924, LOC103864926, LOC103864931, LOC103864939, LOC103864943, LOC103864948, LOC103864951, LOC103864954, LOC103864958, LOC103864966, LOC103864969, LOC103864972, LOC103864974, LOC103864984, LOC103864985, LOC103864997, LOC103864998, LOC103864999, LOC103865000, LOC103865003, LOC103865014, LOC103865018,
LOC103865020, LOC103865024, LOC103865026, LOC103865032, LOC103865039, LOC103865046, LOC103865053, LOC103865054, LOC103865057, LOC103865064, LOC103865065, LOC103865066, LOC103865074, LOC103865085, LOC103865087, LOC103865088, LOC103865093, LOC103865095, LOC103865096, LOC103865099, LOC103865103, LOC103865106, LOC103865109, LOC103865113, LOC103865117,
LOC103865118, LOC103865119, LOC103865121, LOC103865124, LOC103865133, LOC103865134, LOC103865138, LOC103865140, LOC103865141, LOC103865149, LOC103865152, LOC103865162, LOC103865174, LOC103865189, LOC103865200, LOC103865204, LOC103865209, LOC103865212, LOC103865216, LOC103865217, LOC103865218, LOC103865220, LOC103865224, LOC103865226, LOC103865228,
LOC103865233, LOC103865234, LOC103865236, LOC103865238, LOC103865239, LOC103865242, LOC103865248, LOC103865249, LOC103865252, LOC103865253, LOC103865254, LOC103865257, LOC103865259, LOC103865260, LOC103865262, LOC103865267, LOC103865270, LOC103865282, LOC103865283, LOC103865284, LOC103865291, LOC103865294, LOC103865296, LOC103865298, LOC103865299,
LOC103865312, LOC103865321, LOC103865328, LOC103865330, LOC103865336, LOC103865340, LOC103865341, LOC103865360, LOC103865365, LOC103865374, LOC103865375, LOC103865379, LOC103865387, LOC103865395, LOC103865397, LOC103865401, LOC103865402, LOC103865407, LOC103865421, LOC103865427, LOC103865430, LOC103865437, LOC103865440, LOC103865448, LOC103865449,
LOC103865453, LOC103865454, LOC103865455, LOC103865461, LOC103865464, LOC103865467, LOC103865470, LOC103865472, LOC103865476, LOC103865481, LOC103865495, LOC103865502, LOC103865506, LOC103865507, LOC103865508, LOC103865512, LOC103865518, LOC103865522, LOC103865528, LOC103865535, LOC103865538, LOC103865540, LOC103865548, LOC103865549, LOC103865551,
LOC103865552, LOC103865557, LOC103865560, LOC103865563, LOC103865564, LOC103865575, LOC103865577, LOC103865584, LOC103865585, LOC103865591, LOC103865593, LOC103865595, LOC103865597, LOC103865605, LOC103865610, LOC103865617, LOC103865621, LOC103865622, LOC103865624, LOC103865626, LOC103865627, LOC103865639, LOC103865642, LOC103865644, LOC103865647,
LOC103865648, LOC103865649, LOC103865651, LOC103865658, LOC103865660, LOC103865671, LOC103865672, LOC103865675, LOC103865677, LOC103865678, LOC103865682, LOC103865686, LOC103865696, LOC103865703, LOC103865707, LOC103865713, LOC103865717, LOC103865730, LOC103865732, LOC103865733, LOC103865747, LOC103865751, LOC103865754, LOC103865775, LOC103865778,
LOC103865785, LOC103865790, LOC103865796, LOC103865798, LOC103865807, LOC103865808, LOC103865826, LOC103865827, LOC103865834, LOC103865843, LOC103865845, LOC103865846, LOC103865855, LOC103865856, LOC103865857, LOC103865858, LOC103865859, LOC103865864, LOC103865865, LOC103865866, LOC103865869, LOC103865873, LOC103865891, LOC103865892, LOC103865893,
LOC103865897, LOC103865900, LOC103865903, LOC103865911, LOC103865919, LOC103865922, LOC103865923, LOC103865928, LOC103865929, LOC103865933, LOC103865940, LOC103865945, LOC103865949, LOC103865953, LOC103865954, LOC103865956, LOC103865958, LOC103865961, LOC103865974, LOC103865977, LOC103866002, LOC103866018, LOC103866023, LOC103866027, LOC103866034,
LOC103866035, LOC103866036, LOC103866038, LOC103866050, LOC103866052, LOC103866053, LOC103866055, LOC103866059, LOC103866063, LOC103866068, LOC103866073, LOC103866081, LOC103866082, LOC103866086, LOC103866102, LOC103866103, LOC103866104, LOC103866105, LOC103866106, LOC103866111, LOC103866116, LOC103866122, LOC103866124, LOC103866126, LOC103866128,
LOC103866132, LOC103866139, LOC103866149, LOC103866151, LOC103866152, LOC103866158, LOC103866159, LOC103866166, LOC103866167, LOC103866176, LOC103866181, LOC103866182, LOC103866184, LOC103866186, LOC103866187, LOC103866190, LOC103866192, LOC103866196, LOC103866198, LOC103866201, LOC103866203, LOC103866205, LOC103866207, LOC103866208, LOC103866209,
LOC103866210, LOC103866213, LOC103866217, LOC103866219, LOC103866228, LOC103866230, LOC103866231, LOC103866238, LOC103866240, LOC103866244, LOC103866245, LOC103866246, LOC103866253, LOC103866254, LOC103866256, LOC103866260, LOC103866261, LOC103866268, LOC103866271, LOC103866273, LOC103866275, LOC103866285, LOC103866287, LOC103866294, LOC103866296,
LOC103866304, LOC103866305, LOC103866311, LOC103866314, LOC103866316, LOC103866320, LOC103866325, LOC103866326, LOC103866327, LOC103866330, LOC103866332, LOC103866335, LOC103866340, LOC103866343, LOC103866348, LOC103866350, LOC103866352, LOC103866353, LOC103866358, LOC103866372, LOC103866379, LOC103866383, LOC103866384, LOC103866385, LOC103866389,
LOC103866394, LOC103866396, LOC103866399, LOC103866400, LOC103866403, LOC103866411, LOC103866413, LOC103866414, LOC103866418, LOC103866427, LOC103866433, LOC103866449, LOC103866452, LOC103866461, LOC103866465, LOC103866466, LOC103866478, LOC103866482, LOC103866486, LOC103866487, LOC103866488, LOC103866489, LOC103866490, LOC103866494, LOC103866499,
LOC103866501, LOC103866507, LOC103866509, LOC103866512, LOC103866516, LOC103866523, LOC103866524, LOC103866528, LOC103866529, LOC103866530, LOC103866533, LOC103866539, LOC103866541, LOC103866549, LOC103866551, LOC103866555, LOC103866556, LOC103866564, LOC103866568, LOC103866576, LOC103866584, LOC103866585, LOC103866588, LOC103866589, LOC103866590,
LOC103866592, LOC103866601, LOC103866603, LOC103866604, LOC103866606, LOC103866608, LOC103866618, LOC103866620, LOC103866630, LOC103866631, LOC103866635, LOC103866644, LOC103866645, LOC103866646, LOC103866652, LOC103866653, LOC103866656, LOC103866665, LOC103866672, LOC103866674, LOC103866676, LOC103866677, LOC103866681, LOC103866687, LOC103866691,
LOC103866692, LOC103866693, LOC103866697, LOC103866703, LOC103866704, LOC103866714, LOC103866721, LOC103866722, LOC103866728, LOC103866731, LOC103866735, LOC103866737, LOC103866741, LOC103866742, LOC103866745, LOC103866746, LOC103866749, LOC103866750, LOC103866758, LOC103866759, LOC103866760, LOC103866761, LOC103866768, LOC103866773, LOC103866776,
LOC103866786, LOC103866787, LOC103866792, LOC103866793, LOC103866799, LOC103866806, LOC103866809, LOC103866822, LOC103866830, LOC103866833, LOC103866839, LOC103866843, LOC103866844, LOC103866851, LOC103866856, LOC103866859, LOC103866867, LOC103866871, LOC103866875, LOC103866879, LOC103866883, LOC103866888, LOC103866890, LOC103866891, LOC103866892,
LOC103866893, LOC103866899, LOC103866901, LOC103866905, LOC103866911, LOC103866913, LOC103866919, LOC103866937, LOC103866942, LOC103866943, LOC103866945, LOC103866953, LOC103866954, LOC103866955, LOC103866965, LOC103866969, LOC103866971, LOC103866973, LOC103866974, LOC103866976, LOC103866980, LOC103866985, LOC103866987, LOC103866988, LOC103866997,
LOC103867003, LOC103867005, LOC103867007, LOC103867008, LOC103867024, LOC103867030, LOC103867059, LOC103867060, LOC103867061, LOC103867062, LOC103867070, LOC103867071, LOC103867073, LOC103867080, LOC103867081, LOC103867082, LOC103867083, LOC103867084, LOC103867088, LOC103867089, LOC103867091, LOC103867092, LOC103867093, LOC103867094, LOC103867101,
LOC103867104, LOC103867105, LOC103867108, LOC103867117, LOC103867126, LOC103867134, LOC103867135, LOC103867136, LOC103867138, LOC103867139, LOC103867141, LOC103867142, LOC103867144, LOC103867146, LOC103867150, LOC103867151, LOC103867153, LOC103867158, LOC103867160, LOC103867162, LOC103867168, LOC103867176, LOC103867180, LOC103867181, LOC103867182,
LOC103867186, LOC103867190, LOC103867191, LOC103867194, LOC103867201, LOC103867207, LOC103867212, LOC103867218, LOC103867222, LOC103867224, LOC103867227, LOC103867230, LOC103867231, LOC103867232, LOC103867240, LOC103867246, LOC103867247, LOC103867253, LOC103867254, LOC103867257, LOC103867267, LOC103867274, LOC103867275, LOC103867278, LOC103867285,
LOC103867296, LOC103867297, LOC103867299, LOC103867302, LOC103867318, LOC103867320, LOC103867321, LOC103867328, LOC103867330, LOC103867332, LOC103867334, LOC103867336, LOC103867339, LOC103867347, LOC103867350, LOC103867360, LOC103867372, LOC103867377, LOC103867385, LOC103867387, LOC103867390, LOC103867391, LOC103867393, LOC103867395, LOC103867421,
LOC103867425, LOC103867430, LOC103867434, LOC103867436, LOC103867440, LOC103867442, LOC103867450, LOC103867452, LOC103867453, LOC103867457, LOC103867465, LOC103867466, LOC103867470, LOC103867471, LOC103867482, LOC103867499, LOC103867501, LOC103867510, LOC103867512, LOC103867514, LOC103867516, LOC103867517, LOC103867518, LOC103867523, LOC103867525,
LOC103867527, LOC103867531, LOC103867533, LOC103867535, LOC103867537, LOC103867541, LOC103867542, LOC103867543, LOC103867545, LOC103867547, LOC103867551, LOC103867553, LOC103867560, LOC103867565, LOC103867566, LOC103867567, LOC103867568, LOC103867572, LOC103867580, LOC103867584, LOC103867586, LOC103867592, LOC103867593, LOC103867595, LOC103867599,
LOC103867616, LOC103867617, LOC103867618, LOC103867620, LOC103867625, LOC103867626, LOC103867629, LOC103867632, LOC103867641, LOC103867643, LOC103867644, LOC103867645, LOC103867647, LOC103867659, LOC103867663, LOC103867665, LOC103867666, LOC103867667, LOC103867669, LOC103867675, LOC103867683, LOC103867687, LOC103867694, LOC103867696, LOC103867705,
LOC103867711, LOC103867712, LOC103867717, LOC103867720, LOC103867727, LOC103867735, LOC103867736, LOC103867737, LOC103867743, LOC103867752, LOC103867754, LOC103867765, LOC103867770, LOC103867778, LOC103867788, LOC103867792, LOC103867804, LOC103867805, LOC103867816, LOC103867829, LOC103867834, LOC103867836, LOC103867841, LOC103867843, LOC103867854,
LOC103867863, LOC103867869, LOC103867877, LOC103867880, LOC103867884, LOC103867886, LOC103867890, LOC103867891, LOC103867896, LOC103867897, LOC103867899, LOC103867904, LOC103867906, LOC103867907, LOC103867908, LOC103867913, LOC103867914, LOC103867920, LOC103867925, LOC103867937, LOC103867944, LOC103867950, LOC103867954, LOC103867956, LOC103867957
